Pathway: Inositol phosphate metabolism - Sinirhodobacter sp. HNIBRBA609
KEGG pathway sinr00562
Organism: Sinirhodobacter sp. HNIBRBA609 (Prokaryotes > Bacteria > Alphaproteobacteria > Paenirhodobacter)
Genes are placed on KEGG's reference pathway by orthology. The organism may not use every step.
Class: Metabolism > Carbohydrate metabolism

## Reactions
- 1D-myo-Inositol 3-phosphate => myo-Inositol. 1D-myo-Inositol 3-phosphate + H2O <=> myo-Inositol + Orthophosphate (R01187, EC 3.1.3.25). Catalysed by myo-inositol-1(or 4)-monophosphatase: O5O51_00710, O5O51_01980.
- Inositol 1-phosphate => myo-Inositol. Inositol 1-phosphate + H2O <=> myo-Inositol + Orthophosphate (R01185, EC 3.1.3.25). Catalysed by myo-inositol-1(or 4)-monophosphatase: O5O51_00710, O5O51_01980.
- 3-Oxopropanoate => Acetyl-CoA. 3-Oxopropanoate + CoA + NAD+ <=> Acetyl-CoA + CO2 + NADH + H+ (R00705, EC 1.2.1.18, 1.2.1.27). Catalysed by malonate-semialdehyde dehydrogenase (acetylating) / methylmalonate-semialdehyde dehydrogenase: O5O51_08920.
- 3-Oxopropanoate => Acetyl-CoA. 3-Oxopropanoate + CoA + NADP+ <=> Acetyl-CoA + CO2 + NADPH + H+ (R00706, EC 1.2.1.18). Catalysed by malonate-semialdehyde dehydrogenase (acetylating) / methylmalonate-semialdehyde dehydrogenase: O5O51_08920.
- Glycerone phosphate => D-Glyceraldehyde 3-phosphate. D-Glyceraldehyde 3-phosphate <=> Glycerone phosphate (R01015, EC 5.3.1.1). Catalysed by triosephosphate isomerase (TIM): tpiA (O5O51_08650).
- myo-Inositol 4-phosphate => myo-Inositol. myo-Inositol 4-phosphate + H2O <=> myo-Inositol + Orthophosphate (R01186, EC 3.1.3.25). Catalysed by myo-inositol-1(or 4)-monophosphatase: O5O51_00710, O5O51_01980.
